Carbon fixation pathways in prokaryotes - Polynucleobacter yangtzensis
KEGG pathway pyt00720
Organism: Polynucleobacter yangtzensis (Prokaryotes > Bacteria > Betaproteobacteria > Polynucleobacter)
Derived from the reference map by orthology, which does not show that the pathway is active here.
Class: Metabolism > Energy metabolism

Reductive citrate cycle (Arnon-Buchanan cycle) (module M00173, partly present)
1) Acetyl-CoA => Pyruvate. Reaction R01196 or R10866. No gene is listed for this step.
2) Pyruvate => Phosphoenolpyruvate. ATP + Pyruvate + H2O <=> AMP + Phosphoenolpyruvate + Orthophosphate (R00199, EC 2.7.9.2). Catalysed by pyruvate, water dikinase: ppsA (PKF023_05800).
3) Phosphoenolpyruvate => Oxaloacetate. Reaction R00345. No gene is listed for this step.
4) Oxaloacetate => (S)-Malate. (S)-Malate + NAD+ <=> Oxaloacetate + NADH + H+ (R00342, EC 1.1.1.37). Catalysed by malate dehydrogenase: mdH (PKF023_07940).
5) (S)-Malate <=> Fumarate. (S)-Malate <=> Fumarate + H2O (R01082, EC 4.2.1.2). Catalysed by fumarate hydratase, class I: PKF023_11050.
6) Fumarate <=> Succinate. Quinone + Succinate <=> Hydroquinone + Fumarate (R02164, EC 1.3.5.1). Catalysed by succinate dehydrogenase flavoprotein subunit: sdhA (PKF023_07980); succinate dehydrogenase iron-sulfur subunit: sdhB (PKF023_07990); succinate dehydrogenase cytochrome b subunit: sdhC (PKF023_07960); succinate dehydrogenase membrane anchor subunit: sdhD (PKF023_07970).
7) Succinate => Succinyl-CoA. ATP + Succinate + CoA <=> ADP + Orthophosphate + Succinyl-CoA (R00405, EC 6.2.1.5). Catalysed by succinyl-CoA synthetase alpha subunit: sucD (PKF023_16720); succinyl-CoA synthetase beta subunit: sucC (PKF023_16730).
8) Succinyl-CoA => 2-Oxoglutarate. Reaction R01197. No gene is listed for this step.
9) 2-Oxoglutarate => Isocitrate. Isocitrate + NADP+ <=> 2-Oxoglutarate + CO2 + NADPH + H+ (R00267, EC 1.1.1.42). Catalysed by isocitrate dehydrogenase: icd2 (PKF023_04140).
10) Isocitrate => cis-Aconitate. Isocitrate <=> cis-Aconitate + H2O (R01900, EC 4.2.1.3). Catalysed by aconitate hydratase 2 / 2-methylisocitrate dehydratase: acnB (PKF023_09750).
11) cis-Aconitate => Citrate. Citrate <=> cis-Aconitate + H2O (R01325, EC 4.2.1.3). Catalysed by aconitate hydratase 2 / 2-methylisocitrate dehydratase: acnB.
12) Citrate => (3S)-Citryl-CoA. Reaction R01322. No gene is listed for this step.
13) (3S)-Citryl-CoA => Oxaloacetate + Acetyl-CoA. Reaction R00354. No gene is listed for this step.

Further reactions
- Acetyl-CoA => Malonyl-CoA. ATP + Acetyl-CoA + HCO3- <=> ADP + Orthophosphate + Malonyl-CoA (R00742, EC 6.4.1.2). Catalysed by acetyl-CoA carboxylase, biotin carboxylase subunit: accC (PKF023_02180); acetyl-CoA carboxylase carboxyl transferase subunit alpha: accA (PKF023_08900); acetyl-CoA carboxylase carboxyl transferase subunit beta: accD (PKF023_08120); acetyl-CoA carboxylase biotin carboxyl carrier protein: accB (PKF023_02190).
- (R)-Methylmalonyl-CoA <=> Succinyl-CoA (R00833, EC 5.4.99.2). Catalysed by methylmalonyl-CoA mutase: PKF023_09440.
- 3-Methylfumaryl-CoA => (3S)-Citramalyl-CoA. 3-Methylfumaryl-CoA + H2O <=> (3S)-Citramalyl-CoA (R09282, EC 4.2.1.153). Catalysed by 3-methylfumaryl-CoA hydratase: PKF023_11790.
- Acetoacetyl-CoA => Acetyl-CoA. 2 Acetyl-CoA <=> CoA + Acetoacetyl-CoA (R00238, EC 2.3.1.9). Catalysed by acetyl-CoA C-acetyltransferase: PKF023_09610.
- 10-Formyltetrahydrofolate => 5,10-Methenyltetrahydrofolate. 5,10-Methenyltetrahydrofolate + H2O <=> 10-Formyltetrahydrofolate + H+ (R01655, EC 3.5.4.9). Catalysed by methylenetetrahydrofolate dehydrogenase (NADP+) / methenyltetrahydrofolate cyclohydrolase: folD (PKF023_07690).
- 5,10-Methenyltetrahydrofolate => 5,10-Methylenetetrahydrofolate. 5,10-Methylenetetrahydrofolate + NADP+ <=> 5,10-Methenyltetrahydrofolate + NADPH (R01220, EC 1.5.1.5). Catalysed by methylenetetrahydrofolate dehydrogenase (NADP+) / methenyltetrahydrofolate cyclohydrolase: folD.
- 5,10-Methylenetetrahydrofolate => 5-Methyltetrahydrofolate. 5-Methyltetrahydrofolate + NAD+ <=> 5,10-Methylenetetrahydrofolate + NADH + H+ (R07168, EC 1.5.1.54). Catalysed by methylenetetrahydrofolate reductase (NADH): metF (PKF023_18540).
- Acetyl phosphate <=> Acetate. ATP + Acetate <=> ADP + Acetyl phosphate (R00315, EC 2.7.2.1). Catalysed by acetate kinase: ackA (PKF023_05410).
- Acetate => Acetyl-CoA. ATP + Acetate + CoA <=> AMP + Diphosphate + Acetyl-CoA (R00235, EC 6.2.1.1). Catalysed by acetyl-CoA synthetase: acsA (PKF023_11040).
